EMBL GEMs marine actinobacterium PHSC20C1: Membrane Metabolism
Organism: marine actinobacterium PHSC20C1
9 reactions.
The model file names no subsystems; reactions are grouped by the subsystem or pathway that their identifiers have in BiGG, VMH, KEGG or MetaCyc, so a group may be only a fragment of its pathway.

1. FASm220
   3 H+ + (S)-Methylmalonyl-CoA + 2 Nicotinamide adenine dinucleotide phosphate - reduced + Arachidic acid -> CO2 + Coenzyme A + H2O + 2 Nicotinamide adenine dinucleotide phosphate + Methyl behenic acid  (cytosol)

2. FASm240
   3 H+ + (S)-Methylmalonyl-CoA + 2 Nicotinamide adenine dinucleotide phosphate - reduced + Methyl behenic acid -> CO2 + Coenzyme A + H2O + 2 Nicotinamide adenine dinucleotide phosphate + Dimethyl lignoceric acid  (cytosol)

3. FASm260
   3 H+ + (S)-Methylmalonyl-CoA + 2 Nicotinamide adenine dinucleotide phosphate - reduced + Dimethyl lignoceric acid -> CO2 + Coenzyme A + H2O + 2 Nicotinamide adenine dinucleotide phosphate + Tri-methyl hexacosanoate  (cytosol)

4. FASm280
   3 H+ + (S)-Methylmalonyl-CoA + 2 Nicotinamide adenine dinucleotide phosphate - reduced + Tri-methyl hexacosanoate -> CO2 + Coenzyme A + H2O + 2 Nicotinamide adenine dinucleotide phosphate + Tetra-methyl octacosanoate  (cytosol)

5. PDIMAS
   2 H+ + 2 Tetra-methyl octacosanoate + Phthiocerol A -> 2 H2O + Phthiocerol dimycocerosate A (Mtb)  (cytosol)

6. PREPTHS
   14 H+ + 2 Malonyl-CoA + 2 (S)-Methylmalonyl-CoA + 10 Nicotinamide adenine dinucleotide phosphate - reduced + Eicosanoyl-ACP (n-C20:0) -> 2 CO2 + 4 Coenzyme A + 5 H2O + 10 Nicotinamide adenine dinucleotide phosphate + Phthiocerol precursor bound ACP  (cytosol)

7. PREPHACPH
   H2O + Phthiocerol precursor bound ACP -> Acyl carrier protein + H+ + Phthiocerol precursor  (cytosol)

8. PHTHDLS
   H+ + Phthiocerol precursor -> CO2 + Phthiodolone  (cytosol)

9. PHTHS
   S-Adenosyl-L-methionine + Nicotinamide adenine dinucleotide phosphate - reduced + Phthiodolone -> S-Adenosyl-L-homocysteine + Nicotinamide adenine dinucleotide phosphate + Phthiocerol A  (cytosol)